Organism: Gallus gallus

Inferred computationally, by protein orthology, from the curated human pathway; names of forms and residue numbers follow that pathway's proteins.

Steps (the source gives no order):

Reaction 1: Inactivation of PLC beta
H2O [cytosol] + Activated PLC beta 1/4 [plasma membrane] → PLC-beta [cytosol] + Pi [cytosol] + G-protein alpha:GDP [plasma membrane]
Where:
  Activated PLC beta 1/4 = complex of G protein alpha:GTP complex, PLC-beta
  G protein alpha:GTP complex = complex of GTP, G-protein alpha (q/11/14/15)
  G-protein alpha (q/11/14/15) = any of GNA11, GNA14, GNAQ (RCJMB04_23b22)
  PLC-beta = any of PLCB1, PLCB2, PLCB4
  G-protein alpha:GDP = complex of GDP, G-protein alpha (q/11/14/15)
References, PMID: 1322796

Reaction 2: PIP2 hydrolysis
PIP2 [plasma membrane] + H2O [cytosol] → DAGs [plasma membrane] + IP3 [cytosol]
Enzyme or catalyst: Activated PLC beta 1/4 [plasma membrane], phosphatidylinositol-4,5-bisphosphate phospholipase C activity (EC 3.1.4.11)
Where:
  PIP2 = 1-phosphatidyl-1D-myo-inositol 4,5-bisphosphate(5-)
  DAGs = diglyceride
  IP3 = 1D-myo-inositol 1,4,5-trisphosphate(6-)
References, PMID: 11118617

Genes (sub-pathways included) (26): ADCY1, ADCY2, ADCY3, ADCY5, ADCY6, ADCY7, ADCY8, ADCY9, GNA11, GNA14, GRK2, MAPK3, PDE1A, PDE1B, PDE1C, PLA2G4A, PLCB1, PLCB2, PLCB4, PRKACB, PRKAR1A, PRKAR1B, PRKAR2A, PRKAR2B, PRKCD, RCJMB04_23b22

Pathway: PLC beta mediated events
Reactome R-GGA-112043

Part of: G-protein mediated events
Contains the pathways:
- Ca-dependent events

References, PMID: 9218123, 16183910, 1335363